# Glycine, serine and threonine metabolism - Candidatus Gromoviella agglomerans
KEGG pathway gagg00260
Organism: Candidatus Gromoviella agglomerans (Prokaryotes > Bacteria > Alphaproteobacteria > Gromoviella)
The steps and any description are KEGG's general ones. This genome's genes are matched to them by orthology.
Class: Metabolism > Amino acid metabolism

[Reactions]
* L-Aspartate => 4-Phospho-L-aspartate. ATP + L-Aspartate <=> ADP + 4-Phospho-L-aspartate (R00480, EC 2.7.2.4). Catalysed by aspartate kinase: Gromo_00544.
* 4-Phospho-L-aspartate => L-Aspartate 4-semialdehyde. L-Aspartate 4-semialdehyde + Orthophosphate + NADP+ <=> 4-Phospho-L-aspartate + NADPH + H+ (R02291, EC 1.2.1.11). Catalysed by aspartate-semialdehyde dehydrogenase: Gromo_00506.
* Dihydrolipoylprotein => Lipoylprotein. Dihydrolipoylprotein + NAD+ <=> Lipoylprotein + NADH + H+ (R03815, EC 1.8.1.4). Catalysed by dihydrolipoyl dehydrogenase: Gromo_00064.
* L-Serine => Phosphatidylserine. CDP-diacylglycerol + L-Serine <=> CMP + Phosphatidylserine (R01800, EC 2.7.8.8). Catalysed by CDP-diacylglycerol---serine O-phosphatidyltransferase: Gromo_00426.
